Organism: Pan troglodytes

Ligands in cell-cell communication lists:
- GCG: listed by ConnectomeDB2025; inferred from the human pair; PMID 11116211, 15528268, 7937318, 8404634

Receptor: GLP1R